Organism: Mus musculus (translated from human by orthology)

Regulation collected from pathway and interaction resources:
Mapkapk2 (MAP kinase-activated protein kinase 2) activates [this gene product] [PhosphoSite, SIGNOR, Sparser; PMID 22474382, 33565603, 32409685]
Wwp2 (NEDD4-like E3 ubiquitin-protein ligase WWP2) inhibits [this gene product] [BioGRID, HINT, IntAct, SIGNOR; PMID 22387393, 19274063, 19997087]
Cdk7 (Cyclin-dependent kinase 7) activates [this gene product] [PhosphoSite, SIGNOR, iPTMnet; PMID 21296877, 31306665]
Ctnnb1 (Catenin beta-1) activates [this gene product] [BioGRID, SIGNOR; PMID 32803659, 21295277]
Mapk3 (Mitogen-activated protein kinase 3) inhibits [this gene product] [PhosphoSite, REACH, SIGNOR, Sparser, iPTMnet; PMID 23024368, 32140262]
Prkdc (DNA-dependent protein kinase catalytic subunit) acts on [this gene product] [PhosphoSite, Sparser; PMID 23024368, 33565603]
Akt1 (RAC-alpha serine/threonine-protein kinase) activates [this gene product] [SIGNOR, iPTMnet; PMID 23041284]
Akt3 (RAC-gamma serine/threonine-protein kinase) activates [this gene product] [SIGNOR, iPTMnet; PMID 23041284]
Aurkb (Aurora kinase B) inhibits [this gene product] [SIGNOR; PMID 26880562]
Cdk2 (Cyclin-dependent kinase 2) acts on [this gene product] [SIGNOR; PMID 31306665]
Mapk1 (Mitogen-activated protein kinase 1) inhibits [this gene product] [PhosphoSite, SIGNOR, iPTMnet; PMID 23024368]
Stub1 (E3 ubiquitin-protein ligase CHIP) inhibits [this gene product] [SIGNOR; PMID 29511337]
Trim32 (E3 ubiquitin-protein ligase TRIM32) inhibits [this gene product] [SIGNOR; PMID 26307407]
Signalling regulators without a cited paper, each activates [this gene product]: Arnt, Epas1, Pkm [Wang]
Signalling regulators without a cited paper, each acts on [this gene product]: Pim1, Prkaca [PhosphoSite, iPTMnet]
Nr6a1 (Nuclear receptor subfamily 6 group A member 1) represses transcription of [this gene product] [ExTRI, NTNU.Curated; PMID 11702949, 16166633, 17030610, 19228964, 21608077, 24029702]
Cdx2 (Homeobox protein CDX-2) represses transcription of [this gene product] [ExTRI, GEREDB, NTNU.Curated; PMID 15788452, 18067887, 20081188, 20485553, 23649632]
[this gene product] ([this gene product]) induces transcription of [this gene product] [ExTRI, IntAct, NTNU.Curated, Pavlidis2021, TFactS, DoRothEA confidence D; PMID 15557334, 15988017, 16790525, 17324942, 20505756]
Nr2f2 (COUP transcription factor 2) represses transcription of [this gene product] [ExTRI, GEREDB, HOCOMOCO, NTNU.Curated, TRRUST, DoRothEA confidence A; PMID 23136034, 7823919, 8152920, 8289793]
Nr5a2 induces transcription of [this gene product] [ExTRI, GEREDB, NTNU.Curated; PMID 15831456, 20734354, 20943815, 23000165]
Sox2 induces transcription of [this gene product] [ExTRI, KEGG, NTNU.Curated, Pavlidis2021, TFactS; PMID 15557334, 15988017, 17324942, 18213644]
Epas1 (Endothelial PAS domain-containing protein 1) represses transcription of [this gene product] [ExTRI, GEREDB, TFe, DoRothEA confidence A; PMID 16510872, 19755485, 20139178]
Mbd2 (Methyl-CpG-binding domain protein 2) represses transcription of [this gene product] [ExTRI, NTNU.Curated, TRRUST, DoRothEA confidence D; PMID 17030610, 21608077, 22867868]
Nr5a1 (Steroidogenic factor 1) induces transcription of [this gene product] [ExTRI, GEREDB, NTNU.Curated, TFactS, TRRUST, DoRothEA confidence A; PMID 10692469, 15831456, 17226773]
Rara (Retinoic acid receptor alpha) induces transcription of [this gene product] [ExTRI, GEREDB, HOCOMOCO, NTNU.Curated, RegNetwork, TFactS, TRED, DoRothEA confidence C; PMID 10692469, 20564199, 7823919]
Sall4 (Sal-like protein 4) induces transcription of [this gene product] [ExTRI, HOCOMOCO, NTNU.Curated, Pavlidis2021, TRRUST, DoRothEA confidence C; PMID 16980957, 19060217, 20505821]
Sp1 induces transcription of [this gene product] [ExTRI, NTNU.Curated, RegNetwork, TRED, DoRothEA confidence D; PMID 10512200, 16149048, 8289783]
Dnmt3a (DNA (cytosine-5)-methyltransferase 3A) represses transcription of [this gene product] [ExTRI, NTNU.Curated, TRRUST; PMID 21608077, 22867868]
Mbd3 (Methyl-CpG-binding domain protein 3) represses transcription of [this gene product] [NTNU.Curated; PMID 17030610, 21608077]
Nanog (Homeobox protein NANOG) induces transcription of [this gene product] [ENCODE-proximal, ExTRI, KEGG, NTNU.Curated, TRRUST, DoRothEA confidence A; PMID 16790525, 22378194]
Nr2f1 represses transcription of [this gene product] [ExTRI, GEREDB, NTNU.Curated; PMID 7823919, 8289793]
Tcf3 represses transcription of [this gene product] [ExTRI, NTNU.Curated, TRRUST, DoRothEA confidence D; PMID 18467660, 21725619]
Cebpd (CCAAT/enhancer-binding protein delta) induces transcription of [this gene product] [RegNetwork, TRED, TRRUST, DoRothEA confidence A; PMID 15284209]
Ctnnb1 (Catenin beta-1) induces transcription of [this gene product] [Pavlidis2021; PMID 20659708]
Elf3 (ETS-related transcription factor Elf-3) represses transcription of [this gene product] [ExTRI, NTNU.Curated, ORegAnno, DoRothEA confidence D; PMID 24971534]
Etv4 induces transcription of [this gene product] [ExTRI, NTNU.Curated, SIGNOR; PMID 24983502]
Ewsr1 induces transcription of [this gene product] [Pavlidis2021; PMID 15917470]
Fezf1 (Fez family zinc finger protein 1) represses transcription of [this gene product] [Pavlidis2021; PMID 29318501]
Foxd3 induces transcription of [this gene product] [ExTRI, GEREDB, NTNU.Curated; PMID 16790525]
Foxo1 (Forkhead box protein O1) induces transcription of [this gene product] [ExTRI, NTNU.Curated; PMID 21804543]
Hdac1 (Histone deacetylase 1) represses transcription of [this gene product] [TRRUST; PMID 22867868]
Hif1a (Hypoxia-inducible factor 1-alpha) induces transcription of [this gene product] [ExTRI, NTNU.Curated; PMID 16510872]
Lef1 (Lymphoid enhancer-binding factor 1) induces transcription of [this gene product] [Pavlidis2021; PMID 20659708]
Meis1 (Homeobox protein Meis1) represses transcription of [this gene product] [ExTRI, NTNU.Curated; PMID 23451132]
Nono (Non-POU domain-containing octamer-binding protein) induces transcription of [this gene product] [ExTRI, NTNU.Curated; PMID 23212346]
Nr0b1 (Nuclear receptor subfamily 0 group B member 1) induces transcription of [this gene product] [ExTRI, NTNU.Curated; PMID 20943815]
Nr2c1 (Nuclear receptor subfamily 2 group C member 1) induces transcription of [this gene product] [ExTRI, NTNU.Curated; PMID 19131575]
Nr2c2 (Nuclear receptor subfamily 2 group C member 2) induces transcription of [this gene product] [ExTRI, NTNU.Curated; PMID 19131575]
Nr2f6 (Nuclear receptor subfamily 2 group F member 6) represses transcription of [this gene product] [ExTRI, NTNU.Curated; PMID 8289793]
Prdm14 (PR domain zinc finger protein 14) induces transcription of [this gene product] [ExTRI, GEREDB, NTNU.Curated, PAZAR, SIGNOR, TRRUST, DoRothEA confidence A; PMID 20953172]
Rxra (Retinoic acid receptor RXR-alpha) induces transcription of [this gene product] [NTNU.Curated; PMID 7823919]
Sall1 induces transcription of [this gene product] [Pavlidis2021; PMID 16980957]
Satb2 (DNA-binding protein SATB2) induces transcription of [this gene product] [Pavlidis2021; PMID 28167342]
Smad2 (SMAD family member 2) induces transcription of [this gene product] [ExTRI, NTNU.Curated; PMID 23649632]
Snai2 (Zinc finger protein SNAI2) induces transcription of [this gene product] [TRRUST, DoRothEA confidence D; PMID 21567100]
Sp3 (Transcription factor Sp3) induces transcription of [this gene product] [ExTRI, NTNU.Curated, RegNetwork, TRED, DoRothEA confidence D; PMID 16149048]
Tead2 (Transcriptional enhancer factor TEF-4) induces transcription of [this gene product] [ExTRI, NTNU.Curated; PMID 21385842]
Zeb1 (Zinc finger E-box-binding homeobox 1) induces transcription of [this gene product] [TRRUST, DoRothEA confidence D; PMID 23049906]
Zeb2 (Zinc finger E-box-binding homeobox 2) induces transcription of [this gene product] [TRRUST, DoRothEA confidence D; PMID 23049906]
Zkscan7 induces transcription of [this gene product] [ExTRI, NTNU.Curated; PMID 23314702]
Znf322 (Zinc finger protein 322) induces transcription of [this gene product] [SIGNOR; PMID 24550733]
Transcription factors without a cited paper, each regulates transcription of [this gene product]: Pax6 [TFe, DoRothEA confidence A]
Phosphorylation at Ser12 by Cdk2 [SIGNOR; PMID 31306665]; Ccne2 [SIGNOR; PMID 31306665]; Cdk7 [PhosphoSite, SIGNOR; PMID 31306665]
Phosphorylation at Ser106 by Mapkapk2 [SIGNOR; PMID 32409685]; Mapk3 [SIGNOR; PMID 23024368]; Mapk1 [SIGNOR; PMID 23024368]
Phosphorylation at Thr228 by Akt2 [SIGNOR; PMID 23041284]; Akt1 [SIGNOR; PMID 23041284]; Akt3 [SIGNOR; PMID 23041284]
Phosphorylation at Thr343 by Aurkb [PhosphoSite]
Phosphorylation at Ser347 by Mapk1 [PhosphoSite]; Mapk9 [PhosphoSite]; Mapk8 [PhosphoSite]
Binding partners, no direction known: Foxd3 [HPRD, SPIKE; PMID 11891324, 17145710]; Hmgb1 [BioGRID, HPRD; PMID 11099378]; Pin1 [ELM, LMPID; PMID 21296877]; Pin1rt1 [ELM, LMPID; PMID 21296877]; Sox2 [BioGRID, HINT, HPRD; PMID 12923055, 32298395, 19736317, 25702638, 32327602]

Target: Pou5f1
Identifier: P20263
Protein name: POU domain, class 5, transcription factor 1